Pathway: Arginine and proline metabolism - Thalassomonas viridans
KEGG pathway tvd00330
Organism: Thalassomonas viridans (Prokaryotes > Bacteria > other Gammaproteobacteria > Thalassomonas)
The steps and any description are KEGG's general ones. This genome's genes are matched to them by orthology.
Class: Metabolism > Amino acid metabolism

## Proline biosynthesis, glutamate => proline (module M00015, complete in this genome)
1) L-Glutamate => L-Glutamyl 5-phosphate. ATP + L-Glutamate <=> ADP + L-Glutamyl 5-phosphate (R00239, EC 2.7.2.11). Catalysed by glutamate 5-kinase: proB (SG34_000825).
2) L-Glutamyl 5-phosphate => L-Glutamate 5-semialdehyde. L-Glutamate 5-semialdehyde + Orthophosphate + NADP+ <=> L-Glutamyl 5-phosphate + NADPH + H+ (R03313, EC 1.2.1.41). Catalysed by glutamate-5-semialdehyde dehydrogenase: SG34_000830.
3) L-Glutamate 5-semialdehyde <=> (S)-1-Pyrroline-5-carboxylate. L-Glutamate 5-semialdehyde <=> (S)-1-Pyrroline-5-carboxylate + H2O (R03314). Non-enzymatic.
4) (S)-1-Pyrroline-5-carboxylate <=> L-Proline. L-Proline + NADP+ <=> (S)-1-Pyrroline-5-carboxylate + NADPH + H+ (R01251, EC 1.5.1.2). Catalysed by pyrroline-5-carboxylate reductase: SG34_006845.

## Proline degradation, proline => glutamate (module M00970, complete in this genome)
1) L-Proline => (S)-1-Pyrroline-5-carboxylate. L-Proline + Quinone <=> (S)-1-Pyrroline-5-carboxylate + Hydroquinone (R01253, EC 1.5.5.2). Catalysed by RHH-type transcriptional regulator, proline utilization regulon repressor / proline dehydrogenase / delta 1-pyrroline-5-carboxylate dehydrogenase: putA (SG34_027060).
2) (S)-1-Pyrroline-5-carboxylate <=> L-Glutamate 5-semialdehyde. L-Glutamate 5-semialdehyde <=> (S)-1-Pyrroline-5-carboxylate + H2O (R03314). Non-enzymatic.
3) L-Glutamate 5-semialdehyde => L-Glutamate. L-Glutamate 5-semialdehyde + NADP+ + H2O <=> L-Glutamate + NADPH + H+ (R13148, EC 1.2.1.88). Catalysed by RHH-type transcriptional regulator, proline utilization regulon repressor / proline dehydrogenase / delta 1-pyrroline-5-carboxylate dehydrogenase: putA.

## Polyamine biosynthesis, arginine => agmatine => putrescine => spermidine (module M00133, partly present)
1) L-Arginine => Agmatine. Reaction R00566. No gene is listed for this step.
2) Agmatine => Putrescine. Agmatine + H2O <=> Putrescine + Urea (R01157, EC 3.5.3.11). Catalysed by agmatinase: speB (SG34_003000), SG34_019240.
3) New starting compound: S-Adenosyl-L-methionine => S-Adenosylmethioninamine. S-Adenosyl-L-methionine + H+ <=> S-Adenosylmethioninamine + CO2 (R00178, EC 4.1.1.50). Catalysed by S-adenosylmethionine decarboxylase: SG34_011800.
4) S-Adenosylmethioninamine + Putrescine => Spermidine. S-Adenosylmethioninamine + Putrescine <=> 5'-Methylthioadenosine + Spermidine (R01920, EC 2.5.1.16). Catalysed by spermidine synthase: SG34_002310, SG34_023245.

## Arginine succinyltransferase pathway, arginine => glutamate (module M00879, partly present)
1) L-Arginine => N2-Succinyl-L-arginine. Succinyl-CoA + L-Arginine <=> CoA + N2-Succinyl-L-arginine (R00832, EC 2.3.1.109). Catalysed by arginine N-succinyltransferase: astA (SG34_002075).
2) N2-Succinyl-L-arginine => N2-Succinyl-L-ornithine. Reaction R04189. No gene is listed for this step.
3) N2-Succinyl-L-ornithine => N-Succinyl-L-glutamate 5-semialdehyde. Reaction R04217. No gene is listed for this step.
4) N-Succinyl-L-glutamate 5-semialdehyde => N-Succinyl-L-glutamate. N-Succinyl-L-glutamate 5-semialdehyde + NAD+ + H2O <=> N-Succinyl-L-glutamate + NADH + H+ (R05049, EC 1.2.1.71). Catalysed by succinylglutamic semialdehyde dehydrogenase: astD (SG34_002070).
5) N-Succinyl-L-glutamate => L-Glutamate. N-Succinyl-L-glutamate + H2O <=> L-Glutamate + Succinate (R00411, EC 3.5.1.96). Catalysed by succinylglutamate desuccinylase: astE (SG34_019015).

## Further reactions
  N-Acetylputrescine => N4-Acetylaminobutanal. N-Acetylputrescine + H2O + Oxygen <=> N4-Acetylaminobutanal + Ammonia + Hydrogen peroxide (R04025, EC 1.4.3.4). Catalysed by monoamine oxidase: SG34_011520.
  gamma-Glutamyl-gamma-aminobutyraldehyde => 4-(L-gamma-Glutamylamino)butanoate. gamma-Glutamyl-gamma-aminobutyraldehyde + NAD+ + H2O <=> 4-(L-gamma-Glutamylamino)butanoate + NADH + H+ (R07417, EC 1.2.1.99). Catalysed by 4-(gamma-glutamylamino)butanal dehydrogenase: SG34_010005.
  gamma-Glutamyl-gamma-aminobutyraldehyde => 4-(L-gamma-Glutamylamino)butanoate. gamma-Glutamyl-gamma-aminobutyraldehyde + NADP+ + H2O <=> 4-(L-gamma-Glutamylamino)butanoate + NADPH + H+ (R07418, EC 1.2.1.99). Catalysed by 4-(gamma-glutamylamino)butanal dehydrogenase: SG34_010005.
  (S)-1-Pyrroline-5-carboxylate <=> L-Proline. L-Proline + NAD+ <=> (S)-1-Pyrroline-5-carboxylate + NADH + H+ (R01248, EC 1.5.1.2). Catalysed by pyrroline-5-carboxylate reductase: SG34_006845.
  4-Guanidinobutanamide => 4-Guanidinobutanoate. 4-Guanidinobutanamide + H2O <=> 4-Guanidinobutanoate + Ammonia (R03180, EC 3.5.1.4). Catalysed by amidase: SG34_030860.
  Creatinine => N-Methylhydantoin. Creatinine + H2O <=> N-Methylhydantoin + Ammonia (R02922, EC 3.5.4.21). Catalysed by cytosine/creatinine deaminase: SG34_018870.
  L-Glutamate 5-semialdehyde => L-Glutamate. L-Glutamate 5-semialdehyde + NAD+ + H2O <=> L-Glutamate + NADH + H+ (R00245, EC 1.2.1.88). Catalysed by RHH-type transcriptional regulator, proline utilization regulon repressor / proline dehydrogenase / delta 1-pyrroline-5-carboxylate dehydrogenase: putA.
  (S)-1-Pyrroline-5-carboxylate => L-Glutamate. (S)-1-Pyrroline-5-carboxylate + NAD+ + 2 H2O <=> L-Glutamate + NADH + H+ (R00707, EC 1.2.1.88). Catalysed by RHH-type transcriptional regulator, proline utilization regulon repressor / proline dehydrogenase / delta 1-pyrroline-5-carboxylate dehydrogenase: putA.
  L-1-Pyrroline-3-hydroxy-5-carboxylate => Hydroxyproline. Hydroxyproline + NAD+ <=> L-1-Pyrroline-3-hydroxy-5-carboxylate + NADH + H+ (R03291, EC 1.5.1.2). Catalysed by pyrroline-5-carboxylate reductase: SG34_006845.
  L-1-Pyrroline-3-hydroxy-5-carboxylate => Hydroxyproline. Hydroxyproline + NADP+ <=> L-1-Pyrroline-3-hydroxy-5-carboxylate + NADPH + H+ (R03293, EC 1.5.1.2). Catalysed by pyrroline-5-carboxylate reductase: SG34_006845.
  L-4-Hydroxyglutamate semialdehyde => L-erythro-4-Hydroxyglutamate. L-erythro-4-Hydroxyglutamate + NADH + H+ <=> L-4-Hydroxyglutamate semialdehyde + NAD+ + H2O (R05051, EC 1.2.1.88). Catalysed by RHH-type transcriptional regulator, proline utilization regulon repressor / proline dehydrogenase / delta 1-pyrroline-5-carboxylate dehydrogenase: putA.
  L-erythro-4-Hydroxyglutamate => (4R)-4-Hydroxy-2-oxoglutarate. L-erythro-4-Hydroxyglutamate + 2-Oxoglutarate <=> (4R)-4-Hydroxy-2-oxoglutarate + L-Glutamate (R05052, EC 2.6.1.1). Catalysed by aspartate aminotransferase: SG34_001015.
  L-1-Pyrroline-3-hydroxy-5-carboxylate => L-erythro-4-Hydroxyglutamate. L-1-Pyrroline-3-hydroxy-5-carboxylate + NAD+ + 2 H2O <=> L-erythro-4-Hydroxyglutamate + NADH + H+ (R04444, EC 1.2.1.88). Catalysed by RHH-type transcriptional regulator, proline utilization regulon repressor / proline dehydrogenase / delta 1-pyrroline-5-carboxylate dehydrogenase: putA.
  L-1-Pyrroline-3-hydroxy-5-carboxylate => L-erythro-4-Hydroxyglutamate. L-1-Pyrroline-3-hydroxy-5-carboxylate + NADP+ + 2 H2O <=> L-erythro-4-Hydroxyglutamate + NADPH + H+ (R04445, EC 1.2.1.88). Catalysed by RHH-type transcriptional regulator, proline utilization regulon repressor / proline dehydrogenase / delta 1-pyrroline-5-carboxylate dehydrogenase: putA.
  L-Proline <=> D-Proline (R01255, EC 5.1.1.4). Catalysed by proline racemase: SG34_010805.
  1-Pyrroline-2-carboxylate => L-Proline. L-Proline + NAD+ <=> 1-Pyrroline-2-carboxylate + NADH + H+ (R01246, EC 1.5.1.49). Catalysed by 1-pyrroline-2-carboxylate reductase [NAD(P)H]: SG34_010795.
  1-Pyrroline-2-carboxylate => L-Proline. L-Proline + NADP+ <=> 1-Pyrroline-2-carboxylate + NADPH + H+ (R01249, EC 1.5.1.49). Catalysed by 1-pyrroline-2-carboxylate reductase [NAD(P)H]: SG34_010795.
  Peptide => L-Proline. Peptide + H2O <=> L-Proline + Peptide (R00135, EC 3.4.11.5). Catalysed by proline iminopeptidase: pip (SG34_003280), pip (SG34_025885).

## Modules complete in this genome
  Proline biosynthesis, glutamate => proline (M00015)
  Proline degradation, proline => glutamate (M00970)
